Pathway: Valine, leucine and isoleucine degradation - Chlamydia muridarum Nigg
KEGG pathway cmu00280
Organism: Chlamydia muridarum Nigg (Prokaryotes > Bacteria > Chlamydiota > Chlamydia)
The steps and any description are KEGG's general ones. This genome's genes are matched to them by orthology.
Class: Metabolism > Amino acid metabolism

Reactions:
  4-Methyl-2-oxopentanoate + Thiamin diphosphate => 3-Methyl-1-hydroxybutyl-ThPP. 4-Methyl-2-oxopentanoate + Thiamin diphosphate <=> 3-Methyl-1-hydroxybutyl-ThPP + CO2 (R07601, EC 1.2.4.4). Catalysed by 2-oxoisovalerate dehydrogenase E1 component: TC_0618.
  3-Methyl-1-hydroxybutyl-ThPP + Enzyme N6-(lipoyl)lysine <=> [Dihydrolipoyllysine-residue (2-methylpropanoyl)transferase] S-(3-methylbutanoyl)dihydrolipoyllysine + Thiamin diphosphate (R07602, EC 1.2.4.4). Catalysed by 2-oxoisovalerate dehydrogenase E1 component: TC_0618.
  Enzyme N6-(dihydrolipoyl)lysine => Enzyme N6-(lipoyl)lysine. Enzyme N6-(dihydrolipoyl)lysine + NAD+ <=> Enzyme N6-(lipoyl)lysine + NADH + H+ (R07618, EC 1.8.1.4). Catalysed by dihydrolipoyl dehydrogenase: TC_0846.
  L-Leucine <=> 4-Methyl-2-oxopentanoate. L-Leucine + H2O + NAD+ <=> 4-Methyl-2-oxopentanoate + Ammonia + NADH + H+ (R01088, EC 1.4.1.9). Catalysed by leucine dehydrogenase: TC_0154.
  3-Methyl-2-oxobutanoic acid + Thiamin diphosphate => 2-Methyl-1-hydroxypropyl-ThPP. 3-Methyl-2-oxobutanoic acid + Thiamin diphosphate <=> 2-Methyl-1-hydroxypropyl-ThPP + CO2 (R07599, EC 1.2.4.4). Catalysed by 2-oxoisovalerate dehydrogenase E1 component: TC_0618.
  2-Methyl-1-hydroxypropyl-ThPP + Enzyme N6-(lipoyl)lysine <=> [Dihydrolipoyllysine-residue (2-methylpropanoyl)transferase] S-(2-methylpropanoyl)dihydrolipoyllysine + Thiamin diphosphate (R07600, EC 1.2.4.4). Catalysed by 2-oxoisovalerate dehydrogenase E1 component: TC_0618.
  (S)-3-Methyl-2-oxopentanoic acid + Thiamin diphosphate => 2-Methyl-1-hydroxybutyl-ThPP. (S)-3-Methyl-2-oxopentanoic acid + Thiamin diphosphate <=> 2-Methyl-1-hydroxybutyl-ThPP + CO2 (R07603, EC 1.2.4.4). Catalysed by 2-oxoisovalerate dehydrogenase E1 component: TC_0618.
  Enzyme N6-(lipoyl)lysine + 2-Methyl-1-hydroxybutyl-ThPP => [Dihydrolipoyllysine-residue (2-methylpropanoyl)transferase] S-(2-methylbutanoyl)dihydrolipoyllysine + Thiamin diphosphate. 2-Methyl-1-hydroxybutyl-ThPP + Enzyme N6-(lipoyl)lysine <=> [Dihydrolipoyllysine-residue (2-methylpropanoyl)transferase] S-(2-methylbutanoyl)dihydrolipoyllysine + Thiamin diphosphate (R07604, EC 1.2.4.4). Catalysed by 2-oxoisovalerate dehydrogenase E1 component: TC_0618.
  L-Valine <=> 3-Methyl-2-oxobutanoic acid. L-Valine + H2O + NAD+ <=> 3-Methyl-2-oxobutanoic acid + Ammonia + NADH + H+ (R01434, EC 1.4.1.9). Catalysed by leucine dehydrogenase: TC_0154.
